# Ascorbate and aldarate metabolism - Celerinatantimonas diazotrophica
KEGG pathway cdiz00053
Organism: Celerinatantimonas diazotrophica (Prokaryotes > Bacteria > other Gammaproteobacteria > Celerinatantimonas)
Projected from a reference pathway through KEGG orthologs, so not all of it need apply to this organism.
Class: Metabolism > Carbohydrate metabolism

[Ascorbate degradation, ascorbate => D-xylulose-5P (module M00550, complete in this genome)]
1. Ascorbate => L-Ascorbate 6-phosphate. Protein N(pi)-phospho-L-histidine + Ascorbate <=> Protein histidine + L-Ascorbate 6-phosphate (R07671, EC 2.7.1.194). Catalysed by ascorbate PTS system EIIA or EIIAB component: ulaC_1 (CEDIAZO_02391), ulaC_2 (CEDIAZO_02400), ulaC_3 (CEDIAZO_02741); ascorbate PTS system EIIB component: CEDIAZO_02395, CEDIAZO_02399, CEDIAZO_02740; ascorbate PTS system EIIC component: ulaA_1 (CEDIAZO_02394), ulaA_2 (CEDIAZO_02398).
2. L-Ascorbate 6-phosphate => 3-Dehydro-L-gulonate 6-phosphate. L-Ascorbate 6-phosphate + H2O <=> 3-Dehydro-L-gulonate 6-phosphate (R07677, EC 3.1.1.-). Catalysed by L-ascorbate 6-phosphate lactonase: ulaG (CEDIAZO_02738).
3. 3-Dehydro-L-gulonate 6-phosphate => L-Xylulose 5-phosphate. 3-Dehydro-L-gulonate 6-phosphate + H+ <=> L-Xylulose 5-phosphate + CO2 (R07125, EC 4.1.1.85). Catalysed by 3-dehydro-L-gulonate-6-phosphate decarboxylase: sgbH (CEDIAZO_02743).
4. L-Xylulose 5-phosphate => L-Ribulose 5-phosphate. L-Ribulose 5-phosphate <=> L-Xylulose 5-phosphate (R03244, EC 5.1.3.22). Catalysed by L-ribulose-5-phosphate 3-epimerase: ulaE (CEDIAZO_02744).
5. L-Ribulose 5-phosphate <=> D-Xylulose 5-phosphate (R05850, EC 5.1.3.4). Catalysed by L-ribulose-5-phosphate 4-epimerase: ulaF_1 (CEDIAZO_02562), ulaF_2 (CEDIAZO_02742).

[UDP-GlcA/GalA biosynthesis, UDP-Glc => UDP-GlcA => UDP-GalA (module M00999, complete in this genome)]
1. UDP-glucose => UDP-glucuronate. UDP-glucose + H2O + 2 NAD+ <=> UDP-glucuronate + 2 NADH + 2 H+ (R00286, EC 1.1.1.22). Catalysed by UDPglucose 6-dehydrogenase: ugd (CEDIAZO_02888).
2. UDP-glucuronate <=> UDP-D-galacturonate (R01385, EC 5.1.3.6). Catalysed by UDP-glucuronate 4-epimerase: wbgU (CEDIAZO_00877).

[Further reactions]
- beta-D-Glucuronoside => D-Glucuronate. H2O + beta-D-Glucuronoside <=> D-Glucuronate + Alcohol (R01478, EC 3.2.1.31). Catalysed by beta-glucuronidase: uidA (CEDIAZO_00484).

[Modules complete in this genome]
- Ascorbate degradation, ascorbate => D-xylulose-5P (M00550)
- UDP-GlcA/GalA biosynthesis, UDP-Glc => UDP-GlcA => UDP-GalA (M00999)
